Exchange/demand reaction in Methyloversatilis universalis EHg5
Subsystem of AGORA2 Methyloversatilis universalis EHg5, a genome-scale metabolic model of Methyloversatilis universalis EHg5, version 2.01. It holds 120 reactions and 118 genes.
Reactions are grouped by the subsystem they have in other AGORA2 strains.

- ATP + H2O → ADP + H+ + phosphate in the cytoplasm. Demand for ATP, Cytosolic, no gene assigned.
- → DNA replication in the cytoplasm. DNA replication, encoded by METUNV2_RS0108395 and METUNV2_RS0102740 and (WP_018227467.1 or METUNV2_RS0100015) and (METUNV2_RS0102810 or METUNV2_RS0108400) and (METUNV2_RS0112425 or METUNV2_RS0100005) and METUNV2_RS0110125 and (WP_018229226.1 or WP_018230982.1) and unknown gene and METUNV2_RS0110115 and METUNV2_RS0101080 and (METUNV2_RS0113250 or METUNV2_RS0103610 or WP_018229949.1) and METUNV2_RS0108680 and unknown gene and (WP_018229014.1 or METUNV2_RS0108325) and (WP_018227972.1 or METUNV2_RS0102660) and unknown gene and METUNV2_RS0108330 and (METUNV2_RS0106835 or METUNV2_RS0117765) and METUNV2_RS0100010 and (WP_008064702.1 or METUNV2_RS0103675) and METUNV2_RS0102725 and unknown gene and METUNV2_RS0111415.
- → Protein biosynthesis in the cytoplasm. Protein biosynthesis, encoded by METUNV2_RS0103285 and METUNV2_RS0102670 and METUNV2_RS0103295 and METUNV2_RS0112305 and METUNV2_RS0103335 and METUNV2_RS0103330 and METUNV2_RS0103305 and METUNV2_RS0108365 and METUNV2_RS0113135 and METUNV2_RS0114450 and METUNV2_RS0103280 and METUNV2_RS0103310 and METUNV2_RS0106195 and METUNV2_RS0100375 and METUNV2_RS0113140 and unknown gene and METUNV2_RS0108015 and METUNV2_RS0103380 and METUNV2_RS0112495 and METUNV2_RS0117115 and METUNV2_RS0103300 and (METUNV2_RS0111015 or METUNV2_RS0103385) and METUNV2_RS0103220 and METUNV2_RS0105110 and METUNV2_RS0103290 and METUNV2_RS0103395 and METUNV2_RS0103320 and METUNV2_RS0102510 and METUNV2_RS0103260 and METUNV2_RS0118695 and METUNV2_RS0103240 and METUNV2_RS0100385 and unknown gene and METUNV2_RS0112405 and METUNV2_RS0104980 and METUNV2_RS0103325 and METUNV2_RS0117205 and (METUNV2_RS0100570 or WP_018227570.1) and METUNV2_RS0114325 and METUNV2_RS0117540 and METUNV2_RS0103225 and METUNV2_RS0111560 and METUNV2_RS0103355 and METUNV2_RS0113155 and METUNV2_RS0108010 and METUNV2_RS0112770 and METUNV2_RS0104335 and METUNV2_RS0103215 and METUNV2_RS0100390 and METUNV2_RS0108000 and METUNV2_RS0102515 and METUNV2_RS0103360 and unknown gene and METUNV2_RS0110060 and METUNV2_RS0113130 and METUNV2_RS0103345 and METUNV2_RS0108320 and METUNV2_RS0103315 and METUNV2_RS0117080 and METUNV2_RS0112270 and METUNV2_RS0103375 and METUNV2_RS0113145 and METUNV2_RS0107930 and METUNV2_RS0103270 and METUNV2_RS0103340 and METUNV2_RS0112410 and METUNV2_RS0103245 and METUNV2_RS0117110 and METUNV2_RS0107265 and METUNV2_RS0102735 and METUNV2_RS0105115 and METUNV2_RS0114340 and METUNV2_RS0103275 and METUNV2_RS0103350 and METUNV2_RS0118415 and METUNV2_RS0103265 and (WP_026188089.1 or METUNV2_RS0111365).
- → RNA transcription in the cytoplasm. RNA transcription, encoded by METUNV2_RS0103230 and unknown gene and METUNV2_RS0102085 and METUNV2_RS0114330 and METUNV2_RS0117310 and METUNV2_RS0103235 and (WP_018227971.1 or METUNV2_RS0102655) and (METUNV2_RS0107350 or WP_018228837.1) and unknown gene and METUNV2_RS0108345 and unknown gene and METUNV2_RS0118690 and METUNV2_RS0103390.
Boundary reactions, cytoplasm, leaves the system: 4-Hydroxy-benzyl alcohol; 5-deoxyribose; S-Adenosyl-4-methylthio-2-oxobutanoate; Biotin; 5-Deoxyadenosine; [ThiS protein].
Boundary reactions, extracellular, both ways: chenodeoxycholate; L-cysteate(1-); Acetate; Acetaldehyde; N-acetyl-D-glucosamine; Adenosylcobalamin; L-alanyl-L-aspartate; L-alanyl-L-glutamine; L-alanyl-L-glutamate; L-alanylglycine; L-alanyl-L-histidine; L-alanyl-L-leucine; L-alanyl-L-threonine; Arbutin; butanesulfonate; benzoate; Benzamide; calcium(2+); Cob(I)alamin; Cob(II)alamin; Cadmium; L-cysteinylglycine; Cholate; Chloride; Carbon dioxide; Co2+; Cu2+; deoxycholic acid; laurate; glycochenodeoxycholate; Ethanolamine; ethanesulfonate; Ethanol; Fe2+; Fe3+; Formate; D-Fructose; Fumarate; galactitol; D-Glucosamine; glycocholate; D-glucose; L-glutamate; Glycine; Glycyl-L-asparagine; Glycyl-L-aspartate; Glycerol 3-phosphate; Gly-Cys; Glycyl-L-glutamine; Glycyl-L-glutamate; Glycylleucine; Glycyl-L-methionine; Glycylphenylalanine; Glycylproline; Glycyl-L-tyrosine; proton; Water; Hexadecanoate (n-C16:0); hexanesulfonate; Hg2+; L-isoleucine; Isethionic acid; potassium; L-leucine; Maltose; D-Mannose; methanol; L-methionine; L-methionyl-L-alanine; magnesium; Mn2+; D-Mannitol; 3-(n-Morpholino)Propanesulfonic Acid; Menaquinone 8; methanesulfonate; Nitrogen; Nitrous oxide; Sodium; Ammonium; Nitrite; Nitrate; O2; octadecanoate (n-C18:0); Lead; Protoheme; hydrogenphosphate; Pimelate; Salicin; D-glucitol; L-serine; sulfate; Spermidine; Succinate; Sucrose; sulfoacetate; Taurine; taurocholate; taurochenodeoxycholate; Taurodeoxycholic acid; Thiamin; Thiamin monophosphate; Trehalose; thiosulfate(2-); tetradecanoate (n-C14:0); L-valine; Zinc.
Boundary reactions, cytoplasm, both ways: Produced biomass; Peptidoglycan polymer (n-1 subunits); Sulfur; Thiocarboxy-[ThiS protein].

Genes: METUNV2_RS0108395, METUNV2_RS0102740, WP_018227467.1, METUNV2_RS0100015, METUNV2_RS0102810, METUNV2_RS0108400, METUNV2_RS0112425, METUNV2_RS0100005, METUNV2_RS0110125, WP_018229226.1, WP_018230982.1, METUNV2_RS0110115, METUNV2_RS0101080, METUNV2_RS0113250, METUNV2_RS0103610, WP_018229949.1, METUNV2_RS0108680, WP_018229014.1, METUNV2_RS0108325, WP_018227972.1, METUNV2_RS0102660, METUNV2_RS0108330, METUNV2_RS0106835, METUNV2_RS0117765, METUNV2_RS0100010, WP_008064702.1, METUNV2_RS0103675, METUNV2_RS0102725, METUNV2_RS0111415, METUNV2_RS0103285, METUNV2_RS0102670, METUNV2_RS0103295, METUNV2_RS0112305, METUNV2_RS0103335, METUNV2_RS0103330, METUNV2_RS0103305, METUNV2_RS0108365, METUNV2_RS0113135, METUNV2_RS0114450, METUNV2_RS0103280, METUNV2_RS0103310, METUNV2_RS0106195, METUNV2_RS0100375, METUNV2_RS0113140, METUNV2_RS0108015, METUNV2_RS0103380, METUNV2_RS0112495, METUNV2_RS0117115, METUNV2_RS0103300, METUNV2_RS0111015, METUNV2_RS0103385, METUNV2_RS0103220, METUNV2_RS0105110, METUNV2_RS0103290, METUNV2_RS0103395, METUNV2_RS0103320, METUNV2_RS0102510, METUNV2_RS0103260, METUNV2_RS0118695, METUNV2_RS0103240, METUNV2_RS0100385, METUNV2_RS0112405, METUNV2_RS0104980, METUNV2_RS0103325, METUNV2_RS0117205, METUNV2_RS0100570, WP_018227570.1, METUNV2_RS0114325, METUNV2_RS0117540, METUNV2_RS0103225, METUNV2_RS0111560, METUNV2_RS0103355, METUNV2_RS0113155, METUNV2_RS0108010, METUNV2_RS0112770, METUNV2_RS0104335, METUNV2_RS0103215, METUNV2_RS0100390, METUNV2_RS0108000, METUNV2_RS0102515, METUNV2_RS0103360, METUNV2_RS0110060, METUNV2_RS0113130, METUNV2_RS0103345, METUNV2_RS0108320, METUNV2_RS0103315, METUNV2_RS0117080, METUNV2_RS0112270, METUNV2_RS0103375, METUNV2_RS0113145, METUNV2_RS0107930, METUNV2_RS0103270, METUNV2_RS0103340, METUNV2_RS0112410, METUNV2_RS0103245, METUNV2_RS0117110, METUNV2_RS0107265, METUNV2_RS0102735, METUNV2_RS0105115, METUNV2_RS0114340, METUNV2_RS0103275, METUNV2_RS0103350, METUNV2_RS0118415, METUNV2_RS0103265, WP_026188089.1, METUNV2_RS0111365, METUNV2_RS0103230, METUNV2_RS0102085, METUNV2_RS0114330, METUNV2_RS0117310, METUNV2_RS0103235, WP_018227971.1, METUNV2_RS0102655, METUNV2_RS0107350, WP_018228837.1, METUNV2_RS0108345, METUNV2_RS0118690, METUNV2_RS0103390